Starch and sucrose metabolism in Megasphaera massiliensis NP3
Subsystem of AGORA2 Megasphaera massiliensis NP3, a genome-scale metabolic model of Megasphaera massiliensis NP3, version 2.01. It holds 8 reactions and 5 genes.
Reactions are grouped by the subsystem they have in other AGORA2 strains.

1. Amylomaltase (maltotriose), EC 2.4.1.25
   Maltose + maltotriose => D-glucose + Maltotetraose  (cytoplasm)
   Genes: TX77_RS06615

2. Amylomaltase (maltotetraose), EC 2.4.1.25
   Maltose + Maltotetraose => D-glucose + maltopentaose  (cytoplasm)
   Genes: TX77_RS06615

3. Amylomaltase (maltopentaose), EC 2.4.1.25
   Maltose + maltopentaose => D-glucose + Maltohexaose  (cytoplasm)
   Genes: TX77_RS06615

4. Amylomaltase (maltohexaose), EC 2.4.1.25
   Maltose + Maltohexaose => D-glucose + maltoheptaose  (cytoplasm)
   Genes: TX77_RS06615

5. glycogen synthase (ADPGlc), EC 2.4.1.21
   ADP alpha-D-glucoside(2-) => ADP + Glycogen + H+  (cytoplasm)
   Genes: TX77_RS06620

6. glycogen phosphorylase
   Glycogen + phosphate => D-Glucose 1-phosphate  (cytoplasm)
   Genes: TX77_RS06630

7. Alpha-Glucosidase, EC 3.2.1.20
   H2O + Maltose => 2 D-glucose  (cytoplasm)
   Genes: TX77_RS11645

8. maltose O-acetyltransferase, EC 2.3.1.79
   Acetyl-CoA + Maltose <=> Acetyl-maltose + CoA  (cytoplasm)
   Genes: TX77_RS08190

Genes: TX77_RS06615, TX77_RS06630, TX77_RS06620, TX77_RS11645, TX77_RS08190